Gluconeogenesis in Streptomyces piniterrae

Class: Carbohydrate biosynthesis. Proteins placed by automatic annotation (unreviewed entries).

Member: phosphoenolpyruvate carboxykinase (GTP) (EC 4.1.1.32). Genes: pckG (FCH28_28950, A0A4U0MWA5)
  oxaloacetate + GTP = phosphoenolpyruvate + GDP + CO2 [RHEA:10388]
Member: fructose-bisphosphatase (EC 3.1.3.11). Genes: glpX (FCH28_28670, A0A4V5MIN5)
  beta-D-fructose 1,6-bisphosphate + H2O = beta-D-fructose 6-phosphate + phosphate [RHEA:11064]
Member: glucose-6-phosphate isomerase (EC 5.3.1.9). Genes: pgi (FCH28_21655, A0A4U0NCL1)
  alpha-D-glucose 6-phosphate = beta-D-fructose 6-phosphate [RHEA:11816]
Member: triose-phosphate isomerase (EC 5.3.1.1). Genes: tpiA (FCH28_21640, A0A4U0NB18)
  D-glyceraldehyde 3-phosphate = dihydroxyacetone phosphate [RHEA:18585]
